A KEGG organism pathway
Organism: Rossellomorea aquimaris (Prokaryotes > Bacteria > Bacilli > Rossellomorea)
Projected from a reference pathway through KEGG orthologs, so not all of it need apply to this organism.

Genes
  U9J35_21295: MraY family glycosyltransferase [K02851; EC 2.7.8.33, 2.7.8.35]
  cysE (U9J35_00625): serine O-acetyltransferase [K00640; EC 2.3.1.30]
  U9J35_20460: serine acetyltransferase [K00640; EC 2.3.1.30]

The pathway described above: Exopolysaccharide biosynthesis - Rossellomorea aquimaris
KEGG pathway raz00543
Class: Metabolism > Glycan biosynthesis and metabolism
